Glycolysis in Noviherbaspirillum sedimenti

Class: Carbohydrate degradation. Proteins placed by automatic annotation (unreviewed entries).

Sub-pathway: D-glyceraldehyde 3-phosphate and glycerone phosphate from D-glucose
Step 2 of 4: glucose-6-phosphate isomerase (EC 5.3.1.9). Genes: pgi (D3878_09565, A0A3A3G005), pgi (D3878_08990, A0A3A3G226), pgi (D3878_10945, A0A3A3G270)
  alpha-D-glucose 6-phosphate = beta-D-fructose 6-phosphate [RHEA:11816]
Step 4 of 4: fructose-bisphosphate aldolase (EC 4.1.2.13). Genes: D3878_21470 (A0A3A3GB25)
  beta-D-fructose 1,6-bisphosphate = D-glyceraldehyde 3-phosphate + dihydroxyacetone phosphate [RHEA:14729]

Sub-pathway: D-glyceraldehyde 3-phosphate from glycerone phosphate
Step 1 of 1: triose-phosphate isomerase (EC 5.3.1.1). Genes: tpiA (D3878_03600, A0A3A3FYR8)
  D-glyceraldehyde 3-phosphate = dihydroxyacetone phosphate [RHEA:18585]

Sub-pathway: pyruvate from D-glyceraldehyde 3-phosphate
Step 2 of 5: phosphoglycerate kinase (EC 2.7.2.3). Genes: pgk (D3878_21460, A0A3A3GS89)
  (2R)-3-phosphoglycerate + ATP = (2R)-3-phospho-glyceroyl phosphate + ADP [RHEA:14801]
Step 3 of 5: phosphoglycerate mutase (2,3-diphosphoglycerate-dependent) (EC 5.4.2.11); phosphoglycerate mutase (2,3-diphosphoglycerate-independent) (EC 5.4.2.12). Genes: gpmA (D3878_18060, A0A3A3G926), gpmA (D3878_18815, A0A3A3G9X3)
  (2R)-2-phosphoglycerate = (2R)-3-phosphoglycerate [RHEA:15901]
Step 4 of 5: phosphopyruvate hydratase (EC 4.2.1.11). Genes: eno (D3878_00415, A0A3A3GH43), eno (D3878_20230, A0A3A3GRP9)
  (2R)-2-phosphoglycerate = phosphoenolpyruvate + H2O [RHEA:10164]
Step 5 of 5: pyruvate kinase (EC 2.7.1.40). Genes: pyk (D3878_21465, A0A3A3G7A7), pyk (D3878_20225, A0A3A3GD28)
  pyruvate + ATP = phosphoenolpyruvate + ADP + H(+) [RHEA:18157]
